External stimuli response > salinity > SOS (Salt Overly Sensitive) signalling pathway > sodium:proton antiporter (SOS1)
Solanum lycopersicum, MapMan bin assignment (MapMan store resource 539)

Identifier: 26.6.1.2
Parent bin: External stimuli response > salinity > SOS (Salt Overly Sensitive) signalling pathway

Genes assigned to this bin (3):
- Solyc04g018090
- Solyc04g018100
- sos1 (plasmalemma Na+/H+ antiporter)
